# Acarbose and validamycin biosynthesis - Dactylosporangium aurantiacum
KEGG pathway daur00525
Organism: Dactylosporangium aurantiacum (Prokaryotes > Bacteria > Actinomycetota > Dactylosporangium)
The steps and any description are KEGG's general ones. This genome's genes are matched to them by orthology.
Class: Metabolism > Biosynthesis of other secondary metabolites

Reactions
- Acarbose => Acarbose 7IV-phosphate. ATP + Acarbose <=> ADP + Acarbose 7IV-phosphate (R11184, EC 2.7.1.187). Catalysed by acarbose 7IV-phosphotransferase: Daura_15825.
- D-Glucose 1-phosphate => dTDP-glucose. dTTP + D-Glucose 1-phosphate <=> Diphosphate + dTDP-glucose (R02328, EC 2.7.7.24). Catalysed by glucose-1-phosphate thymidylyltransferase: rfbA (Daura_36910), Daura_37935.
- dTDP-glucose => dTDP-4-oxo-6-deoxy-D-glucose. dTDP-glucose <=> dTDP-4-oxo-6-deoxy-D-glucose + H2O (R06513, EC 4.2.1.46). Catalysed by dTDP-glucose 4,6-dehydratase: rfbB (Daura_36915), Daura_50785.

Compounds on the reference map, across all species
D-Glucose 1-phosphate; dTDP-glucose; dTDP-4-amino-4,6-dideoxy-D-glucose; Acarbose; dTDP-4-oxo-6-deoxy-D-glucose; Validamycin A; 2-epi-5-epi-Valiolone; 2-epi-5-epi-Valiolone 7-phosphate; 5-epi-Valiolone 7-phosphate; 5-epi-Valiolone; 2-Keto-5-epi-valiolone; Valienone; Valienone 7-phosphate; Salbostatin; Cetoniacytone A; Validoxylamine A; alpha-D-Sedoheptulopyranose 7-phosphate; Acarbose 7IV-phosphate; 5-epi-Valiolol 7-phosphate; 1-epi-Valienol 7-phosphate; 1,7-Diphospho-1-epi-valienol; NDP-1-epi-valienol 7-phosphate; dTDP-acarviose-7-phosphate; 1-epi-Valienol 1-phosphate; NDP-1-epi-valienol; Salbostatin 6'-phosphate; Validamine 7-phosphate; Validone 7-phosphate; Validoxylamine A 7'-phosphate; 2-Amino-5-epi-valiolone; 2-Aminovalienone; Cetoniacytone B; Validamycin B; Valienol 1-phosphate; GDP-valienol; Valienol 7-phosphate

Related pathways
- Pentose phosphate pathway; Amino sugar and nucleotide sugar metabolism
